# Phosphatidylinositol signaling system - Dendroctonus ponderosae (mountain pine beetle)
KEGG pathway dpa04070
Organism: Dendroctonus ponderosae (mountain pine beetle) (Eukaryotes > Animals > Insects > Coleoptera)
The steps and any description are KEGG's general ones. This genome's genes are matched to them by orthology.
Class: Environmental Information Processing > Signal transduction

[Reactions]
- 1D-myo-Inositol 3-phosphate => myo-Inositol. 1D-myo-Inositol 3-phosphate + H2O <=> myo-Inositol + Orthophosphate (R01187, EC 3.1.3.25). Catalysed by myo-inositol-1(or 4)-monophosphatase: 109533250, 109537670.
- myo-Inositol + CDP-diacylglycerol => 1-Phosphatidyl-D-myo-inositol. CDP-diacylglycerol + myo-Inositol <=> CMP + 1-Phosphatidyl-D-myo-inositol (R01802, EC 2.7.8.11). Catalysed by CDP-diacylglycerol--inositol 3-phosphatidyltransferase: 109541257.
- 1-Phosphatidyl-D-myo-inositol => 1,2-Diacyl-sn-glycerol + Inositol 1-phosphate. 1-Phosphatidyl-D-myo-inositol + H2O <=> Inositol 1-phosphate + 1,2-Diacyl-sn-glycerol (R03332, EC 3.1.4.11). Catalysed by phosphatidylinositol phospholipase C, gamma-1: sl (109537047); phosphatidylinositol phospholipase C, delta: 109542350; phosphatidylinositol phospholipase C, beta: Plc21C (109539926), norpA (109541674); phosphatidylinositol phospholipase C, epsilon: 109536544.
- Inositol 1-phosphate => myo-Inositol. Inositol 1-phosphate + H2O <=> myo-Inositol + Orthophosphate (R01185, EC 3.1.3.25). Catalysed by myo-inositol-1(or 4)-monophosphatase: 109533250, 109537670.
- 1,2-Diacyl-sn-glycerol => Phosphatidate. ATP + 1,2-Diacyl-sn-glycerol <=> ADP + Phosphatidate (R02240, EC 2.7.1.107). Catalysed by diacylglycerol kinase (ATP): rdgA (109535832), Dgk (109536847), Dgkepsilon (109536944), 109537264, 109540712.
- Phosphatidate => CDP-diacylglycerol. CTP + Phosphatidate <=> Diphosphate + CDP-diacylglycerol (R01799, EC 2.7.7.41). Catalysed by phosphatidate cytidylyltransferase: 109540309, Gr83 (109545717).
- 1-Phosphatidyl-D-myo-inositol => 1-Phosphatidyl-1D-myo-inositol 4-phosphate. ATP + 1-Phosphatidyl-D-myo-inositol <=> ADP + 1-Phosphatidyl-1D-myo-inositol 4-phosphate (R03361, EC 2.7.1.67). Catalysed by phosphatidylinositol 4-kinase A: Pi4KIIIalpha (109533230); phosphatidylinositol 4-kinase type 2: Pi4KIIalpha (109533116); phosphatidylinositol 4-kinase B: fwd (109532767).
- 1-Phosphatidyl-1D-myo-inositol 4-phosphate => 1-Phosphatidyl-D-myo-inositol 4,5-bisphosphate. ATP + 1-Phosphatidyl-1D-myo-inositol 4-phosphate <=> ADP + 1-Phosphatidyl-D-myo-inositol 4,5-bisphosphate (R03469, EC 2.7.1.68). Catalysed by 1-phosphatidylinositol-4-phosphate 5-kinase: PIP5K59B (109532741).
- 1-Phosphatidyl-D-myo-inositol 4,5-bisphosphate => D-myo-Inositol 1,4,5-trisphosphate + 1,2-Diacyl-sn-glycerol. 1-Phosphatidyl-D-myo-inositol 4,5-bisphosphate + H2O <=> D-myo-Inositol 1,4,5-trisphosphate + 1,2-Diacyl-sn-glycerol (R03435, EC 3.1.4.11). Catalysed by phosphatidylinositol phospholipase C, gamma-1: sl; phosphatidylinositol phospholipase C, delta: 109542350; phosphatidylinositol phospholipase C, beta: Plc21C, norpA; phosphatidylinositol phospholipase C, epsilon: 109536544.
- D-myo-Inositol 1,4,5-trisphosphate => 1D-myo-Inositol 1,4-bisphosphate. D-myo-Inositol 1,4,5-trisphosphate + H2O <=> 1D-myo-Inositol 1,4-bisphosphate + Orthophosphate (R03394, EC 3.1.3.56). Catalysed by inositol polyphosphate 5-phosphatase INPP5A: 5PtaseI (109545472).
- 1D-myo-Inositol 1,4-bisphosphate => myo-Inositol 4-phosphate. 1D-myo-Inositol 1,3,4-trisphosphate + H2O <=> D-myo-Inositol 3,4-bisphosphate + Orthophosphate (R03427, EC 3.1.3.57). Catalysed by inositol polyphosphate 1-phosphatase: Ipp (109539053).
- myo-Inositol 4-phosphate => myo-Inositol. myo-Inositol 4-phosphate + H2O <=> myo-Inositol + Orthophosphate (R01186, EC 3.1.3.25). Catalysed by myo-inositol-1(or 4)-monophosphatase: 109533250, 109537670.
- D-myo-Inositol 1,4,5-trisphosphate => 1D-myo-Inositol 1,3,4,5-tetrakisphosphate. ATP + D-myo-Inositol 1,4,5-trisphosphate <=> ADP + 1D-myo-Inositol 1,3,4,5-tetrakisphosphate (R03433, EC 2.7.1.127). Catalysed by 1D-myo-inositol-triphosphate 3-kinase: IP3K2 (109533153).
- 1D-myo-Inositol 1,3,4,5-tetrakisphosphate => 1D-myo-Inositol 1,3,4-trisphosphate. 1D-myo-Inositol 1,3,4,5-tetrakisphosphate + H2O <=> 1D-myo-Inositol 1,3,4-trisphosphate + Orthophosphate (R03430, EC 3.1.3.56). Catalysed by inositol polyphosphate 5-phosphatase INPP5A: 5PtaseI.
- 1D-myo-Inositol 1,3,4-trisphosphate => D-myo-Inositol 3,4-bisphosphate. 1D-myo-Inositol 1,4-bisphosphate + H2O <=> myo-Inositol 4-phosphate + Orthophosphate (R03393, EC 3.1.3.57). Catalysed by inositol polyphosphate 1-phosphatase: Ipp.
- 1D-myo-Inositol 1,3,4-trisphosphate => 1D-myo-Inositol 1,3,4,6-tetrakisphosphate. ATP + 1D-myo-Inositol 1,3,4-trisphosphate <=> ADP + 1D-myo-Inositol 1,3,4,6-tetrakisphosphate (R03429, EC 2.7.1.159). Catalysed by inositol-1,3,4-trisphosphate 5/6-kinase / inositol-tetrakisphosphate 1-kinase: 109544935.
- 1D-myo-Inositol 1,3,4,6-tetrakisphosphate => 1D-myo-Inositol 1,3,4,5,6-pentakisphosphate. ATP + 1D-myo-Inositol 1,3,4,6-tetrakisphosphate <=> ADP + 1D-myo-Inositol 1,3,4,5,6-pentakisphosphate (R03478, EC 2.7.1.140). Catalysed by inositol-polyphosphate multikinase: Ipk2 (109544545).
- Phytic acid => 1-Diphosinositol pentakisphosphate. ATP + Phytic acid <=> ADP + 1-Diphosinositol pentakisphosphate (R05799, EC 2.7.4.24). Catalysed by inositol-hexakisphosphate/diphosphoinositol-pentakisphosphate 1-kinase: 109536229.
- 1-Diphosinositol pentakisphosphate => 1D-myo-Inositol 1,5-bis(diphosphate) 2,3,4,6-tetrakisphosphate. ATP + 1-Diphosinositol pentakisphosphate <=> ADP + 1D-myo-Inositol 1,5-bis(diphosphate) 2,3,4,6-tetrakisphosphate (R10548, EC 2.7.4.21). Catalysed by inositol-hexakisphosphate 5-kinase: Ip6k (109538747).
- Phytic acid => 5-PP-InsP5. ATP + Phytic acid <=> ADP + 5-PP-InsP5 (R09087, EC 2.7.4.21). Catalysed by inositol-hexakisphosphate 5-kinase: Ip6k.
- 5-PP-InsP5 => 1D-myo-Inositol 1,5-bis(diphosphate) 2,3,4,6-tetrakisphosphate. ATP + 5-PP-InsP5 <=> ADP + 1D-myo-Inositol 1,5-bis(diphosphate) 2,3,4,6-tetrakisphosphate (R08964, EC 2.7.4.24). Catalysed by inositol-hexakisphosphate/diphosphoinositol-pentakisphosphate 1-kinase: 109536229.
- 1D-myo-Inositol 1,3,4,5-tetrakisphosphate => 1D-myo-Inositol 1,3,4,5,6-pentakisphosphate. ATP + 1D-myo-Inositol 1,3,4,5-tetrakisphosphate <=> ADP + 1D-myo-Inositol 1,3,4,5,6-pentakisphosphate (R10953, EC 2.7.1.151). Catalysed by inositol-polyphosphate multikinase: Ipk2.
- D-myo-Inositol 1,4,5-trisphosphate => 1D-myo-Inositol 1,4,5,6-tetrakisphosphate. ATP + D-myo-Inositol 1,4,5-trisphosphate <=> ADP + 1D-myo-Inositol 1,4,5,6-tetrakisphosphate (R05800, EC 2.7.1.151). Catalysed by inositol-polyphosphate multikinase: Ipk2.
- 1D-myo-Inositol 1,4,5,6-tetrakisphosphate => 1D-myo-Inositol 1,3,4,5,6-pentakisphosphate. ATP + 1D-myo-Inositol 1,4,5,6-tetrakisphosphate <=> ADP + 1D-myo-Inositol 1,3,4,5,6-pentakisphosphate (R05801, EC 2.7.1.151). Catalysed by inositol-polyphosphate multikinase: Ipk2.
- 1-Phosphatidyl-D-myo-inositol 4,5-bisphosphate => 1-Phosphatidyl-1D-myo-inositol 4-phosphate. 1-Phosphatidyl-D-myo-inositol 4,5-bisphosphate + H2O <=> 1-Phosphatidyl-1D-myo-inositol 4-phosphate + Orthophosphate (R04404, EC 3.1.3.36). Catalysed by inositol polyphosphate 5-phosphatase INPP5B/F: Ocrl (109546616); inositol polyphosphate 5-phosphatase INPP5E: 109536797; synaptojanin: 109532922.
- 1-Phosphatidyl-1D-myo-inositol 4-phosphate => 1-Phosphatidyl-1D-myo-inositol 3,4-bisphosphate. ATP + 1-Phosphatidyl-1D-myo-inositol 4-phosphate <=> ADP + 1-Phosphatidyl-1D-myo-inositol 3,4-bisphosphate (R05795, EC 2.7.1.154). Catalysed by phosphatidylinositol-4-phosphate 3-kinase: Pi3K68D (109533351); phosphoinositide-3-kinase regulatory subunit alpha/beta/delta: Pi3K21B (109540864).
- 1-Phosphatidyl-1D-myo-inositol 3-phosphate => 1-Phosphatidyl-D-myo-inositol. 1-Phosphatidyl-1D-myo-inositol 3-phosphate + H2O <=> 1-Phosphatidyl-D-myo-inositol + Orthophosphate (R03363, EC 3.1.3.67). Catalysed by phosphatidylinositol-3,4,5-trisphosphate 3-phosphatase and dual-specificity protein phosphatase PTEN: Pten (109542185).
- 1-Phosphatidyl-D-myo-inositol => 1-Phosphatidyl-1D-myo-inositol 3-phosphate. ATP + 1-Phosphatidyl-D-myo-inositol <=> ADP + 1-Phosphatidyl-1D-myo-inositol 3-phosphate (R03362, EC 2.7.1.137, 2.7.1.154). Catalysed by phosphatidylinositol 3-kinase: Pi3K59F (109546210); phosphatidylinositol-4-phosphate 3-kinase: Pi3K68D; phosphoinositide-3-kinase regulatory subunit alpha/beta/delta: Pi3K21B.
- 1-Phosphatidyl-1D-myo-inositol 3-phosphate => 1-Phosphatidyl-1D-myo-inositol 3,5-bisphosphate. ATP + 1-Phosphatidyl-1D-myo-inositol 3-phosphate <=> ADP + 1-Phosphatidyl-1D-myo-inositol 3,5-bisphosphate (R05802, EC 2.7.1.150). Catalysed by 1-phosphatidylinositol-3-phosphate 5-kinase: 109539339.
- 1-Phosphatidyl-1D-myo-inositol 3,5-bisphosphate => 1-Phosphatidyl-1D-myo-inositol 5-phosphate. 1-Phosphatidyl-1D-myo-inositol 3,5-bisphosphate + H2O <=> 1-Phosphatidyl-1D-myo-inositol 5-phosphate + Orthophosphate (R10928, EC 3.1.3.95). Catalysed by myotubularin-related protein 1/2: mtm (109542826); myotubularin-related protein 3/4: 109533697; myotubularin-related protein 6/7/8: Mtmr6 (109540393); myotubularin-related protein 14: EDTP (109537168).
- 1-Phosphatidyl-1D-myo-inositol 5-phosphate => 1-Phosphatidyl-D-myo-inositol 4,5-bisphosphate. ATP + 1-Phosphatidyl-1D-myo-inositol 5-phosphate <=> ADP + 1-Phosphatidyl-D-myo-inositol 4,5-bisphosphate (R05803, EC 2.7.1.149). Catalysed by 1-phosphatidylinositol-5-phosphate 4-kinase: PIP4K (109534035).
- 1-Phosphatidyl-D-myo-inositol 4,5-bisphosphate => Phosphatidylinositol-3,4,5-trisphosphate. ATP + 1-Phosphatidyl-D-myo-inositol 4,5-bisphosphate <=> ADP + Phosphatidylinositol-3,4,5-trisphosphate (R04545, EC 2.7.1.153). Catalysed by phosphatidylinositol-4,5-bisphosphate 3-kinase catalytic subunit alpha/beta/delta: Pi3K92E (109538758); phosphoinositide-3-kinase regulatory subunit alpha/beta/delta: Pi3K21B.
- Phosphatidylinositol-3,4,5-trisphosphate => 1-Phosphatidyl-D-myo-inositol 4,5-bisphosphate. Phosphatidylinositol-3,4,5-trisphosphate + H2O <=> 1-Phosphatidyl-D-myo-inositol 4,5-bisphosphate + Orthophosphate (R04513, EC 3.1.3.67). Catalysed by phosphatidylinositol-3,4,5-trisphosphate 3-phosphatase and dual-specificity protein phosphatase PTEN: Pten.
- 1-Phosphatidyl-D-myo-inositol 4,5-bisphosphate => 1-Phosphatidyl-1D-myo-inositol 5-phosphate. 1-Phosphatidyl-D-myo-inositol 4,5-bisphosphate + H2O <=> 1-Phosphatidyl-1D-myo-inositol 5-phosphate + Orthophosphate (R08981, EC 3.1.3.78). Catalysed by phosphatidylinositol-4,5-bisphosphate 4-phosphatase: 109534456.
- Phosphatidylinositol-3,4,5-trisphosphate => 1-Phosphatidyl-1D-myo-inositol 3,4-bisphosphate. Phosphatidylinositol-3,4,5-trisphosphate + H2O <=> 1-Phosphatidyl-1D-myo-inositol 3,4-bisphosphate + Orthophosphate (R09827, EC 3.1.3.36). Catalysed by inositol polyphosphate 5-phosphatase INPP5B/F: Ocrl; inositol polyphosphate 5-phosphatase INPP5E: 109536797; synaptojanin: 109532922.
- 1-Phosphatidyl-1D-myo-inositol 4-phosphate => 1,2-Diacyl-sn-glycerol + 1D-myo-Inositol 1,4-bisphosphate. 1-Phosphatidyl-1D-myo-inositol 4-phosphate + H2O <=> 1D-myo-Inositol 1,4-bisphosphate + 1,2-Diacyl-sn-glycerol (R10952, EC 3.1.4.11). Catalysed by phosphatidylinositol phospholipase C, gamma-1: sl; phosphatidylinositol phospholipase C, delta: 109542350; phosphatidylinositol phospholipase C, beta: Plc21C, norpA; phosphatidylinositol phospholipase C, epsilon: 109536544.
- 1-Phosphatidyl-1D-myo-inositol 4-phosphate => 1-Phosphatidyl-D-myo-inositol. 1-Phosphatidyl-1D-myo-inositol 4-phosphate + H2O <=> 1-Phosphatidyl-D-myo-inositol + Orthophosphate (R11680, EC 3.1.3.-). Catalysed by phosphatidylinositol 4-phosphatase: 109543524; phosphatidylinositol 4-phosphatase: sp3 (109546226).
- 1-Phosphatidyl-D-myo-inositol => 1-Phosphatidyl-1D-myo-inositol 5-phosphate. ATP + 1-Phosphatidyl-D-myo-inositol <=> ADP + 1-Phosphatidyl-1D-myo-inositol 5-phosphate (R10951, EC 2.7.1.150). Catalysed by 1-phosphatidylinositol-3-phosphate 5-kinase: 109539339.

[Other genes on the map]
- 109541950: putative inositol monophosphatase 3 [K15759; EC 3.1.3.7]
- Itpr (109537933): inositol 1,4,5-trisphosphate receptor [K04958]
- 109538750: LOW QUALITY PROTEIN: protein kinase C, brain isozyme-like [K02677; EC 2.7.11.13]
